One subsystem of EMBL GEMs Marinomonas profundimaris D104, a genome-scale metabolic model of Marinomonas profundimaris D104: 12 reactions and 10 genes.
The model file names no subsystems; reactions are grouped by the subsystem or pathway that their identifiers have in BiGG, VMH, KEGG or MetaCyc, so a group may be only a fragment of its pathway.

1. 6-phosphogluconate dehydratase, EC 4.2.1.12
   6-Phospho-D-gluconate -> 2-Dehydro-3-deoxy-D-gluconate 6-phosphate + H2O  (cytosol)
   Genes: WP_024025008.1

2. 2-dehydro-3-deoxy-phosphogluconate aldolase, EC 4.1.2.55
   2-Dehydro-3-deoxy-D-gluconate 6-phosphate -> Glyceraldehyde 3-phosphate + Pyruvate  (cytosol)
   Genes: WP_024022991.1

3. Transaldolase, EC 2.2.1.2
   Glyceraldehyde 3-phosphate + Sedoheptulose 7-phosphate <-> D-Erythrose 4-phosphate + D-Fructose 6-phosphate  (cytosol)
   Genes: WP_024023997.1

4. Sedoheptulose 1,7-bisphosphate D-glyceraldehyde-3-phosphate-lyase, EC 4.1.2.13
   Sedoheptulose 1,7-bisphosphate <-> Dihydroxyacetone phosphate + D-Erythrose 4-phosphate  (cytosol)
   Genes: WP_024023568.1

5. Transketolase, EC 2.2.1.1
   D-Erythrose 4-phosphate + D-Xylulose 5-phosphate <-> D-Fructose 6-phosphate + Glyceraldehyde 3-phosphate  (cytosol)
   Genes: WP_024023571.1

6. Transketolase, EC 2.2.1.1
   Alpha-D-Ribose 5-phosphate + D-Xylulose 5-phosphate <-> Glyceraldehyde 3-phosphate + Sedoheptulose 7-phosphate  (cytosol)
   Genes: WP_024023571.1

7. Glucose 6-phosphate dehydrogenase, EC 1.1.1.49
   D-Glucose 6-phosphate + NADP+ <-> 6-phospho-D-glucono-1,5-lactone + H+ + NADPH  (cytosol)
   Genes: WP_024022992.1

8. Glucose 6 phosphate isomerase, EC 5.3.1.9
   D-Glucose 6-phosphate <-> Beta D glucose 6 phosphate  (cytosol)
   Genes: WP_024025606.1

9. Beta-D-Glucose-6-phosphate NADP+ 1-oxoreductase, EC 1.1.1.49
   NADP+ + Beta D glucose 6 phosphate -> 6-phospho-D-glucono-1,5-lactone + H+ + NADPH  (cytosol)
   Genes: WP_024022992.1

10. Phosphogluconate dehydrogenase, EC 1.1.1.44
   6-Phospho-D-gluconate + NADP+ -> CO2 + NADPH + D-Ribulose 5-phosphate  (cytosol)
   Genes: WP_024023179.1

11. Ribulose 5-phosphate 3-epimerase, EC 5.1.3.1
   D-Ribulose 5-phosphate <-> D-Xylulose 5-phosphate  (cytosol)
   Genes: WP_024022974.1

12. Ribose-5-phosphate isomerase, EC 5.3.1.6
   Alpha-D-Ribose 5-phosphate <-> D-Ribulose 5-phosphate  (cytosol)
   Genes: WP_024025721.1

Genes: WP_024022991.1, WP_024025008.1, WP_024023568.1, WP_024022992.1, WP_024025606.1, WP_024023179.1, WP_024022974.1, WP_024025721.1, WP_024023997.1, WP_024023571.1

Subsystem: Pentose phosphate pathway